IMP biosynthesis via de novo pathway in Sphingobium fluviale

Class: Purine metabolism. Proteins placed by automatic annotation (unreviewed entries).

Sub-pathway: IMP from 5-formamido-1-(5-phospho-D-ribosyl)imidazole-4-carboxamide
Step 1 of 1: IMP cyclohydrolase (EC 3.5.4.10); phosphoribosylaminoimidazolecarboxamide formyltransferase (EC 2.1.2.3). Genes: purH (EQG66_10915, A0A4Q1KI83)
  IMP + H2O = 5-formamido-1-(5-phospho-D-ribosyl)imidazole-4-carboxamide [RHEA:18445]
  (6R)-10-formyltetrahydrofolate + 5-amino-1-(5-phospho-beta-D-ribosyl)imidazole-4-carboxamide = 5-formamido-1-(5-phospho-D-ribosyl)imidazole-4-carboxamide + (6S)-5,6,7,8-tetrahydrofolate [RHEA:22192]

Sub-pathway: N(1)-(5-phospho-D-ribosyl)glycinamide from 5-phospho-alpha-D-ribose 1-diphosphate
Step 1 of 2: amidophosphoribosyltransferase (EC 2.4.2.14). Genes: purF (EQG66_11870, A0A4Q1KF02)
  5-phospho-beta-D-ribosylamine + L-glutamate + diphosphate = 5-phospho-alpha-D-ribose 1-diphosphate + L-glutamine + H2O [RHEA:14905]
Step 2 of 2: phosphoribosylamine--glycine ligase (EC 6.3.4.13). Genes: purD (EQG66_03280, A0A4Q1KNF9)
  5-phospho-beta-D-ribosylamine + glycine + ATP = N(1)-(5-phospho-beta-D-ribosyl)glycinamide + ADP + phosphate + H(+) [RHEA:17453]

Sub-pathway: N(2)-formyl-N(1)-(5-phospho-D-ribosyl)glycinamide from N(1)-(5-phospho-D-ribosyl)glycinamide (10-formyl THF route)
Step 1 of 1: phosphoribosylglycinamide formyltransferase 1 (EC 2.1.2.2). Genes: purN (EQG66_01865, A0A4Q1KMM5)
  N(1)-(5-phospho-beta-D-ribosyl)glycinamide + (6R)-10-formyltetrahydrofolate = N(2)-formyl-N(1)-(5-phospho-beta-D-ribosyl)glycinamide + (6S)-5,6,7,8-tetrahydrofolate + H(+) [RHEA:15053]

Sub-pathway: 5-amino-1-(5-phospho-D-ribosyl)imidazole from N(2)-formyl-N(1)-(5-phospho-D-ribosyl)glycinamide
Step 1 of 2: phosphoribosylformylglycinamidine synthase (EC 6.3.5.3). Genes: purS (EQG66_08750, A0A4Q1KGG8), purL (EQG66_04650, A0A4Q1KJ41)
  N(2)-formyl-N(1)-(5-phospho-beta-D-ribosyl)glycinamide + L-glutamine + ATP + H2O = 2-formamido-N(1)-(5-O-phospho-beta-D-ribosyl)acetamidine + L-glutamate + ADP + phosphate + H(+) [RHEA:17129]
Step 1 of 2: phosphoribosylformylglycinamidine synthase (EC 6.3.5.3); glutaminase (EC 3.5.1.2). Genes: purQ (EQG66_08745, A0A4Q1KH09)
  N(2)-formyl-N(1)-(5-phospho-beta-D-ribosyl)glycinamide + L-glutamine + ATP + H2O = 2-formamido-N(1)-(5-O-phospho-beta-D-ribosyl)acetamidine + L-glutamate + ADP + phosphate + H(+) [RHEA:17129]
  L-glutamine + H2O = L-glutamate + NH4(+) [RHEA:15889]
Step 2 of 2: phosphoribosylformylglycinamidine cyclo-ligase (EC 6.3.3.1). Genes: purM (EQG66_01860, A0A4V1N461)
  2-formamido-N(1)-(5-O-phospho-beta-D-ribosyl)acetamidine + ATP = 5-amino-1-(5-phospho-beta-D-ribosyl)imidazole + ADP + phosphate + H(+) [RHEA:23032]

Sub-pathway: 5-amino-1-(5-phospho-D-ribosyl)imidazole-4-carboxylate from 5-amino-1-(5-phospho-D-ribosyl)imidazole (N5-CAIR route)
Step 1 of 2: 5-(carboxyamino)imidazole ribonucleotide synthase (EC 6.3.4.18). Genes: purK (EQG66_10420, A0A4Q1KGK3)
  5-amino-1-(5-phospho-beta-D-ribosyl)imidazole + hydrogencarbonate + ATP = 5-carboxyamino-1-(5-phospho-D-ribosyl)imidazole + ADP + phosphate + 2 H(+) [RHEA:19317]
Step 2 of 2: 5-(carboxyamino)imidazole ribonucleotide mutase (EC 5.4.99.18). Genes: purE (EQG66_10425, A0A4V1N3F1)
  5-carboxyamino-1-(5-phospho-D-ribosyl)imidazole + H(+) = 5-amino-1-(5-phospho-D-ribosyl)imidazole-4-carboxylate [RHEA:13193]

Sub-pathway: 5-amino-1-(5-phospho-D-ribosyl)imidazole-4-carboxamide from 5-amino-1-(5-phospho-D-ribosyl)imidazole-4-carboxylate
Step 1 of 2: phosphoribosylaminoimidazolesuccinocarboxamide synthase (EC 6.3.2.6). Genes: purC (EQG66_08755, A0A4Q1KJJ9)
  5-amino-1-(5-phospho-D-ribosyl)imidazole-4-carboxylate + L-aspartate + ATP = (2S)-2-[5-amino-1-(5-phospho-beta-D-ribosyl)imidazole-4-carboxamido]succinate + ADP + phosphate + 2 H(+) [RHEA:22628]
Step 2 of 2: adenylosuccinate lyase (EC 4.3.2.2). Genes: EQG66_10220 (A0A4Q1KGQ3)
  (2S)-2-[5-amino-1-(5-phospho-beta-D-ribosyl)imidazole-4-carboxamido]succinate = 5-amino-1-(5-phospho-beta-D-ribosyl)imidazole-4-carboxamide + fumarate [RHEA:23920]
  N(6)-(1,2-dicarboxyethyl)-AMP = fumarate + AMP [RHEA:16853]

Sub-pathway: formate from 10-formyl-5,6,7,8-tetrahydrofolate
Step 1 of 1: formyltetrahydrofolate deformylase (EC 3.5.1.10). Genes: purU (EQG66_10895, A0A4Q1KF29)
  (6R)-10-formyltetrahydrofolate + H2O = (6S)-5,6,7,8-tetrahydrofolate + formate + H(+) [RHEA:19833]
